Pathway: Ribosome - Arthrobacter jinronghuae
KEGG pathway ajr03010
Organism: Arthrobacter jinronghuae (Prokaryotes > Bacteria > Actinomycetota > Arthrobacter)
Genes are placed on KEGG's reference pathway by orthology. The organism may not use every step.
Only part of this genome's gene assignments is listed here.
Class: Genetic Information Processing > Translation

## Genes
* rplA (N2K98_13510): large subunit ribosomal protein L1 [K02863]
* rplJ (N2K98_13500): large subunit ribosomal protein L10 [K02864]
* rplK (N2K98_13515): large subunit ribosomal protein L11 [K02867]
* rplN (N2K98_13310): large subunit ribosomal protein L14 [K02874]
* rplO (N2K98_13270): large subunit ribosomal protein L15 [K02876]
* rplP (N2K98_13325): large subunit ribosomal protein L16 [K02878]
* rplQ (N2K98_13225): large subunit ribosomal protein L17 [K02879]
* rplR (N2K98_13285): large subunit ribosomal protein L18 [K02881]
* rplT (N2K98_06290): large subunit ribosomal protein L20 [K02887]
* rplU (N2K98_10550): large subunit ribosomal protein L21 [K02888]
* rplV (N2K98_13335): large subunit ribosomal protein L22 [K02890]
* rplW (N2K98_13350): large subunit ribosomal protein L23 [K02892]
* rplX (N2K98_13305): large subunit ribosomal protein L24 [K02895]
* N2K98_04690: 50S ribosomal protein L25/general stress protein Ctc [K02897]
* rpmA (N2K98_10545): large subunit ribosomal protein L27 [K02899]
* rpmB (N2K98_14820): large subunit ribosomal protein L28 [K02902]
* rplC (N2K98_13360): large subunit ribosomal protein L3 [K02906]
* rpmD (N2K98_13275): large subunit ribosomal protein L30 [K02907]
* rpmF (N2K98_11145): large subunit ribosomal protein L32 [K02911]
* rpmG (N2K98_14815): large subunit ribosomal protein L33 [K02913]
* rpmH (N2K98_17185): large subunit ribosomal protein L34 [K02914]
* rpmI (N2K98_06285): large subunit ribosomal protein L35 [K02916]
* rpmJ (N2K98_13245): large subunit ribosomal protein L36 [K02919]
* rplD (N2K98_13355): large subunit ribosomal protein L4 [K02926]
* rplE (N2K98_13300): large subunit ribosomal protein L5 [K02931]
* rplL (N2K98_13495): large subunit ribosomal protein L7/L12 [K02935]
* rplI (N2K98_16985): large subunit ribosomal protein L9 [K02939]
* rpsA (N2K98_08780): small subunit ribosomal protein S1 [K02945]
* rpsK (N2K98_13235): small subunit ribosomal protein S11 [K02948]
* rpsL (N2K98_13415): small subunit ribosomal protein S12 [K02950]
* rpsM (N2K98_13240): small subunit ribosomal protein S13 [K02952]
* rpsN (N2K98_14810): small subunit ribosomal protein S14 [K02954]
* rpsO (N2K98_06065): small subunit ribosomal protein S15 [K02956]
* rpsP (N2K98_11020): small subunit ribosomal protein S16 [K02959]
* rpsQ (N2K98_13315): small subunit ribosomal protein S17 [K02961]
* rpsR (N2K98_16990): small subunit ribosomal protein S18 [K02963]
* rpsS (N2K98_13340): small subunit ribosomal protein S19 [K02965]
* rpsB (N2K98_05800): small subunit ribosomal protein S2 [K02967]
* rpsC (N2K98_13330): small subunit ribosomal protein S3 [K02982]
* rpsD (N2K98_09910): small subunit ribosomal protein S4 [K02986]
* rpsE (N2K98_13280): small subunit ribosomal protein S5 [K02988]
* rpsF (N2K98_17000): small subunit ribosomal protein S6 [K02990]
* rpsG (N2K98_13410): small subunit ribosomal protein S7 [K02992]
* rpsH (N2K98_13295): small subunit ribosomal protein S8 [K02994]
* rpsI (N2K98_13210): small subunit ribosomal protein S9 [K02996]
